Biotin metabolism in Photobacterium phosphoreum
Subsystem of Photobacterium_phosphoreum_S48_bc43__testmultiplegenomes.RAST.fbamodel (TheMEMOLab/SalmonMicrobialGenomeAtlas_SMGA), a genome-scale metabolic model of Photobacterium phosphoreum. It holds 7 reactions and 7 genes.
The model file names no subsystems; reactions are grouped by the subsystem or pathway that their identifiers have in BiGG, VMH, KEGG or MetaCyc, so a group may be only a fragment of its pathway.

1. Biotin sulfoxide reductase
   NADPH + H+ + d-biotin d-sulfoxide → H2O + NADP + BIOT  (cytosol_0)
   Genes: Photobacterium_phosphoreum_S48_bc43__testmultiplegenomes.RAST.CDS.2373 or Photobacterium_phosphoreum_S48_bc43__testmultiplegenomes.RAST.CDS.3504

2. Biotin:CoA ligase (AMP-forming), EC 6.2.1.11, 6.3.4.10, 6.3.4.11
   ATP + BIOT → PPi + Biotinyl-5-AMP  (cytosol_0)
   Genes: Photobacterium_phosphoreum_S48_bc43__testmultiplegenomes.RAST.CDS.344

3. Biotinyl-5'-AMP:apo-[carboxylase] ligase (AMP-forming), EC 6.3.4.10, 6.3.4.11, 6.3.4.15
   Biotinyl-5-AMP + Apo-[carboxylase] ⇌ AMP + H+ + Holo-[carboxylase]  (cytosol_0)
   Genes: Photobacterium_phosphoreum_S48_bc43__testmultiplegenomes.RAST.CDS.344

4. 6 Carboxyhexanoyl CoA L alanine C carboxyhexanoyltransferase decarboxylating, EC 2.3.1.47
   L-Alanine + H+ + Pimeloyl-CoA → CoA + CO2 + 8-Amino-7-oxononanoate  (cytosol_0)
   Genes: Photobacterium_phosphoreum_S48_bc43__testmultiplegenomes.RAST.CDS.1505

5. S-Adenosyl-L-methionine:8-amino-7-oxononanoate aminotransferase, EC 2.6.1.62
   S-Adenosyl-L-methionine + 8-Amino-7-oxononanoate ⇌ 7-8-Diaminononanoate + S-Adenosyl-4-methylthio-2-oxobutanoate  (cytosol_0)
   Genes: Photobacterium_phosphoreum_S48_bc43__testmultiplegenomes.RAST.CDS.1503

6. 7,8-Diaminononanoate:carbon-dioxide cyclo-ligase, EC 6.3.3.3
   ATP + CO2 + 7-8-Diaminononanoate → ADP + Phosphate + 3 H+ + Dethiobiotin  (cytosol_0)
   Genes: Photobacterium_phosphoreum_S48_bc43__testmultiplegenomes.RAST.CDS.1507

7. pimelyl acyl carrier protein methyl ester hydrolase, EC 3.1.1.85
   H2O + O-[S-(6-methoxycarbonylhexanoyl)pantetheine-4'-phosphoryl]-L-serine(1-) residue ⇌ Methanol + 7-Hydroxy-7-oxoheptanoyl-[acyl-carrier protein]  (cytosol_0)
   Genes: Photobacterium_phosphoreum_S48_bc43__testmultiplegenomes.RAST.CDS.11